Organism: Glycine max
Source: MapMan bin assignment (MapMan store resource 533)

Genes assigned to this bin (4):
- GBSSIa (granule bound starch synthase Ia)
- LOC100037476 (granule-bound starch synthase)
- LOC100787590 (granule-bound starch synthase 1, chloroplastic/amyloplastic)
- LOC100817424 (granule-bound starch synthase 1, chloroplastic/amyloplastic)

MapMan bin: Carbohydrate metabolism > starch metabolism > biosynthesis > starch synthase activities > granule-bound starch (amylose) synthase
Identifier: 3.2.2.4.6
Parent bin: Carbohydrate metabolism > starch metabolism > biosynthesis > starch synthase activities
